Thiamine diphosphate biosynthesis in Novosphingobium barchaimii LL02

Class: Cofactor biosynthesis. Proteins placed by automatic annotation (unreviewed entries).

Sub-pathway: thiamine phosphate from 4-amino-2-methyl-5-diphosphomethylpyrimidine and 4-methyl-5-(2-phosphoethyl)-thiazole
Step 1 of 1: thiamine phosphate synthase (EC 2.5.1.3). Genes: thiE (V474_08090, A0A0J7Y761)
  2-[(2R,5Z)-2-carboxy-4-methylthiazol-5(2H)-ylidene]ethyl phosphate + 4-amino-2-methyl-5-(diphosphooxymethyl)pyrimidine + 2 H(+) = thiamine phosphate + CO2 + diphosphate [RHEA:47844]
  2-(2-carboxy-4-methylthiazol-5-yl)ethyl phosphate + 4-amino-2-methyl-5-(diphosphooxymethyl)pyrimidine + 2 H(+) = thiamine phosphate + CO2 + diphosphate [RHEA:47848]
  4-methyl-5-(2-phosphooxyethyl)-thiazole + 4-amino-2-methyl-5-(diphosphooxymethyl)pyrimidine + H(+) = thiamine phosphate + diphosphate [RHEA:22328]

Sub-pathway: thiamine diphosphate from thiamine phosphate
Step 1 of 1: thiamine-phosphate kinase (EC 2.7.4.16). Genes: thiL (V474_10410, A0A0J7Y702)
  thiamine phosphate + ATP = thiamine diphosphate + ADP [RHEA:15913]

Not placed at a step:
Member: phosphomethylpyrimidine synthase (EC 4.1.99.17). Genes: thiC (V474_22320, A0A0J7XQW2)
  5-amino-1-(5-phospho-beta-D-ribosyl)imidazole + S-adenosyl-L-methionine = 4-amino-2-methyl-5-(phosphooxymethyl)pyrimidine + CO + 5'-deoxyadenosine + formate + L-methionine + 3 H(+) [RHEA:24840]
Member: aminopyrimidine aminohydrolase (EC 3.5.99.2). Genes: V474_14355 (A0A0J7XWR0)
  4-amino-5-aminomethyl-2-methylpyrimidine + H2O = 4-amino-5-hydroxymethyl-2-methylpyrimidine + NH4(+) [RHEA:31799]
  thiamine + H2O = 5-(2-hydroxyethyl)-4-methylthiazole + 4-amino-5-hydroxymethyl-2-methylpyrimidine + H(+) [RHEA:17509]
Other members. Genes: V474_24450 (A0A0J7XLW9)
